Pathway: Selenocompound metabolism - Nocardia seriolae
KEGG pathway nsr00450
Organism: Nocardia seriolae (Prokaryotes > Bacteria > Actinomycetota > Nocardia)
Derived from the reference map by orthology, which does not show that the pathway is active here.
Class: Metabolism > Metabolism of other amino acids

[Reactions]
- L-Selenocysteine => L-Alanine + Hydrogen selenide. L-Selenocysteine + Reduced acceptor <=> Hydrogen selenide + L-Alanine + Acceptor (R03599, EC 4.4.1.16). Catalysed by cysteine desulfurase / selenocysteine lyase: NS506_04252, NS506_04795.
- Selenate => Adenylyl selenate. ATP + Selenate <=> Diphosphate + Adenylyl selenate (R04929, EC 2.7.7.4). Catalysed by bifunctional enzyme CysN/CysC: NS506_03277; sulfate adenylyltransferase subunit 1: NS506_02863; sulfate adenylyltransferase subunit 2: cysD (NS506_02865), NS506_03276.
- L-Selenocysteine => L-Selenocystathionine. O-Phosphorylhomoserine + L-Selenocysteine <=> L-Selenocystathionine + Orthophosphate (R04944, EC 2.5.1.48). Catalysed by cystathionine gamma-synthase: NS506_01771.
- Selenohomocysteine => L-Selenomethionine. Selenohomocysteine + 5-Methyltetrahydropteroyltri-L-glutamate <=> L-Selenomethionine + Tetrahydropteroyltri-L-glutamate (R09365, EC 2.1.1.13, 2.1.1.14). Catalysed by 5-methyltetrahydrofolate--homocysteine methyltransferase: metH (NS506_05146); 5-methyltetrahydropteroyltriglutamate--homocysteine methyltransferase: metE (NS506_00199), NS506_06511.
- L-Selenomethionine => Selenomethionyl-tRNA(Met). ATP + L-Selenomethionine + tRNA(Met) <=> AMP + Diphosphate + Selenomethionyl-tRNA(Met) (R04773, EC 6.1.1.10). Catalysed by methionyl-tRNA synthetase: NS506_01618.
- L-Selenocysteine => L-Selenocystathionine. O-Succinyl-L-homoserine + L-Selenocysteine <=> L-Selenocystathionine + Succinate (R04946, EC 2.5.1.48). Catalysed by cystathionine gamma-synthase: NS506_01771.
- Selenite => Hydrogen selenide. Hydrogen selenide + 3 NADP+ + 3 H2O <=> Selenite + 3 NADPH + 5 H+ (R03596, EC 1.8.1.9). Catalysed by thioredoxin reductase (NADPH): trxB (NS506_00286), NS506_00619.
- Methylselenic acid => Methaneselenol. 2 NADPH + 2 H+ + Methylselenic acid <=> 2 NADP+ + 2 H2O + Methaneselenol (R09372, EC 1.8.1.9). Catalysed by thioredoxin reductase (NADPH): trxB, NS506_00619.
